Protein translocation > peroxisome > importomer translocation system > receptor export system > Pex1-Pex6 subcomplex > component Pex6
Olea europaea, MapMan bin assignment (PLAZA 5.0)

Identifier: 23.4.1.5.1.2
Parent bin: Protein translocation > peroxisome > importomer translocation system > receptor export system > Pex1-Pex6 subcomplex

Genes assigned to this bin (1):
- Oeu008494.1
